Coenzyme metabolism > iron-sulfur cluster assembly machinery > mitochondrial ISC system > transfer phase > scaffold protein (NFU4/5)
Coffea canephora, MapMan bin assignment (PLAZA 5.0)

Identifier: 7.11.2.2.2
Parent bin: Coenzyme metabolism > iron-sulfur cluster assembly machinery > mitochondrial ISC system > transfer phase

Genes assigned to this bin (1):
- Cc02_g09830
